Inositol phosphate metabolism in unclassified Ruminococcaceae (metagenomic species pangenome msp_2009)
Subsystem of Gut microbiome atlas model msp_2009, a genome-scale metabolic model of unclassified Ruminococcaceae (metagenomic species pangenome msp_2009). It holds 3 reactions.
The model file names no subsystems; reactions are grouped by the subsystem or pathway that their identifiers have in BiGG, VMH, KEGG or MetaCyc, so a group may be only a fragment of its pathway.

1. myo-Inositol 1-phosphate phosphahydrolase (rxn00881), EC 3.1.3.25
   H2O + Inositol 1-phosphate → Phosphate + H+ + L-Inositol  (cytosol)

2. myo-Inositol 4-phosphate phosphahydrolase (rxn00882), EC 3.1.3.25
   H2O + Inositol 4-phosphate → Phosphate + H+ + L-Inositol  (cytosol)

3. 2,4,6/3,5-Pentahydroxycyclohexanone hydro-lyase (rxn02007), EC 4.2.1.44
   2-Inosose → H2O + DKDI  (cytosol)